L-histidine biosynthesis in Corynebacterium aquilae DSM 44791

Class: Amino-acid biosynthesis. Proteins placed by automatic annotation (unreviewed entries).

Sub-pathway: L-histidine from 5-phospho-alpha-D-ribose 1-diphosphate
Step 1 of 9: ATP phosphoribosyltransferase (EC 2.4.2.17). Genes: hisG (CAQU_06380, A0A1L7CFY9)
  1-(5-phospho-beta-D-ribosyl)-ATP + diphosphate = 5-phospho-alpha-D-ribose 1-diphosphate + ATP [RHEA:18473]
Step 2 of 9: phosphoribosyl-ATP diphosphatase (EC 3.6.1.31). Genes: hisE (CAQU_06385, A0A1L7CFZ7)
  1-(5-phospho-beta-D-ribosyl)-ATP + H2O = 1-(5-phospho-beta-D-ribosyl)-5'-AMP + diphosphate + H(+) [RHEA:22828]
Step 3 of 9: phosphoribosyl-AMP cyclohydrolase (EC 3.5.4.19); phosphoribosyl-ATP diphosphatase (EC 3.6.1.31). Genes: hisI (CAQU_08160, A0A1L7CGU0)
  1-(5-phospho-beta-D-ribosyl)-5'-AMP + H2O = 1-(5-phospho-beta-D-ribosyl)-5-[(5-phospho-beta-D-ribosylamino)methylideneamino]imidazole-4-carboxamide [RHEA:20049]
  1-(5-phospho-beta-D-ribosyl)-ATP + H2O = 1-(5-phospho-beta-D-ribosyl)-5'-AMP + diphosphate + H(+) [RHEA:22828]
Step 4 of 9: 1-(5-phosphoribosyl)-5-[(5-phosphoribosylamino)methylideneamino]imidazole-4-carboxamide isomerase (EC 5.3.1.16). Genes: hisA (CAQU_08175, A0A1L7CGR4)
  1-(5-phospho-beta-D-ribosyl)-5-[(5-phospho-beta-D-ribosylamino)methylideneamino]imidazole-4-carboxamide = 5-[(5-phospho-1-deoxy-D-ribulos-1-ylimino)methylamino]-1-(5-phospho-beta-D-ribosyl)imidazole-4-carboxamide [RHEA:15469]
Step 5 of 9: imidazole glycerol-phosphate synthase (EC 4.3.2.10). Genes: hisF (CAQU_08165, A0A1L7CGQ7)
  5-[(5-phospho-1-deoxy-D-ribulos-1-ylimino)methylamino]-1-(5-phospho-beta-D-ribosyl)imidazole-4-carboxamide + L-glutamine = D-erythro-1-(imidazol-4-yl)glycerol 3-phosphate + 5-amino-1-(5-phospho-beta-D-ribosyl)imidazole-4-carboxamide + L-glutamate + H(+) [RHEA:24793]
Step 5 of 9: imidazole glycerol-phosphate synthase (EC 4.3.2.10); glutaminase (EC 3.5.1.2). Genes: hisH (CAQU_08180, A0A1L7CGQ9)
  5-[(5-phospho-1-deoxy-D-ribulos-1-ylimino)methylamino]-1-(5-phospho-beta-D-ribosyl)imidazole-4-carboxamide + L-glutamine = D-erythro-1-(imidazol-4-yl)glycerol 3-phosphate + 5-amino-1-(5-phospho-beta-D-ribosyl)imidazole-4-carboxamide + L-glutamate + H(+) [RHEA:24793]
  L-glutamine + H2O = L-glutamate + NH4(+) [RHEA:15889]
Step 6 of 9: imidazoleglycerol-phosphate dehydratase (EC 4.2.1.19). Genes: hisB (CAQU_08220, A0A1L7CGS9)
  D-erythro-1-(imidazol-4-yl)glycerol 3-phosphate = 3-(imidazol-4-yl)-2-oxopropyl phosphate + H2O [RHEA:11040]
Step 7 of 9: histidinol-phosphate transaminase (EC 2.6.1.9). Genes: hisC (CAQU_00495, A0A1L7CDA1), hisC (CAQU_08225, A0A1L7CGV4)
  L-histidinol phosphate + 2-oxoglutarate = 3-(imidazol-4-yl)-2-oxopropyl phosphate + L-glutamate [RHEA:23744]
Step 8 of 9: histidinol-phosphatase (EC 3.1.3.15). Genes: CAQU_03380 (A0A1L7CEL0)
  L-histidinol phosphate + H2O = L-histidinol + phosphate [RHEA:14465]
Step 9 of 9: histidinol dehydrogenase (EC 1.1.1.23). Genes: hisD (CAQU_08230, A0A1L7CGR7)
  L-histidinol + 2 NAD(+) + H2O = L-histidine + 2 NADH + 3 H(+) [RHEA:20641]
